L-arginine biosynthesis in Mycolicibacterium chubuense

Class: Amino-acid biosynthesis. Proteins placed by automatic annotation (unreviewed entries).

Sub-pathway: N(2)-acetyl-L-ornithine from L-glutamate
Step 1 of 4: amino-acid N-acetyltransferase (EC 2.3.1.1); glutamate N-acetyltransferase (EC 2.3.1.35). Genes: argJ (MCHUDSM44219_00005, A0A0J6WSE0)
  L-glutamate + acetyl-CoA = N-acetyl-L-glutamate + CoA + H(+) [RHEA:24292]
  N(2)-acetyl-L-ornithine + L-glutamate = N-acetyl-L-glutamate + L-ornithine [RHEA:15349]
Step 2 of 4: acetylglutamate kinase (EC 2.7.2.8). Genes: argB (MCHUDSM44219_00006, A0A0J6WRB6)
  N-acetyl-L-glutamate + ATP = N-acetyl-L-glutamyl 5-phosphate + ADP [RHEA:14629]
Step 3 of 4: N-acetyl-gamma-glutamyl-phosphate reductase (EC 1.2.1.38). Genes: argC (MCHUDSM44219_00004, A0A0J6WTH7)
  N-acetyl-L-glutamate 5-semialdehyde + phosphate + NADP(+) = N-acetyl-L-glutamyl 5-phosphate + NADPH + H(+) [RHEA:21588]
Step 4 of 4: acetylornithine transaminase (EC 2.6.1.11). Genes: argD_1 (MCHUDSM44219_00007, A0A0J6WNU4)
  N(2)-acetyl-L-ornithine + 2-oxoglutarate = N-acetyl-L-glutamate 5-semialdehyde + L-glutamate [RHEA:18049]

Sub-pathway: carbamoyl phosphate from bicarbonate
Step 1 of 1: carbamoyl-phosphate synthase (glutamine-hydrolyzing) (EC 6.3.5.5). Genes: carA (MCHUDSM44219_01775, A0A0J6WI67)
  hydrogencarbonate + L-glutamine + 2 ATP + H2O = carbamoyl phosphate + L-glutamate + 2 ADP + phosphate + 2 H(+) [RHEA:18633]
  L-glutamine + H2O = L-glutamate + NH4(+) [RHEA:15889]
Step 1 of 1: carbamoyl-phosphate synthase (glutamine-hydrolyzing) (EC 6.3.5.5); carbamoyl-phosphate synthase (ammonia) (EC 6.3.4.16). Genes: carB (MCHUDSM44219_01776, A0A0J6WHA4)
  hydrogencarbonate + L-glutamine + 2 ATP + H2O = carbamoyl phosphate + L-glutamate + 2 ADP + phosphate + 2 H(+) [RHEA:18633]
  hydrogencarbonate + NH4(+) + 2 ATP = carbamoyl phosphate + 2 ADP + phosphate + 2 H(+) [RHEA:18029]

Sub-pathway: L-arginine from L-ornithine and carbamoyl phosphate
Step 2 of 3: argininosuccinate synthase (EC 6.3.4.5). Genes: argG (MCHUDSM44219_00010, A0A0J6WSE4)
  L-citrulline + L-aspartate + ATP = 2-(N(omega)-L-arginino)succinate + AMP + diphosphate + H(+) [RHEA:10932]
Step 3 of 3: argininosuccinate lyase (EC 4.3.2.1). Genes: argH (MCHUDSM44219_00011, A0A0J6WRC0)
  2-(N(omega)-L-arginino)succinate = fumarate + L-arginine [RHEA:24020]

Not placed at a step:
Other members. Genes: argR (MCHUDSM44219_00009, A0A0J6WTI2)
